CISD1: predicted functional interactions
Reactome functional interaction network. Organism: Homo sapiens.

CISD1 has a predicted functional interaction (classifier score) with CISD2 (0.93).